3',5'-cyclic AMP degradation in Mustela putorius furo

Class: Purine metabolism. Proteins placed by automatic annotation (unreviewed entries).

Sub-pathway: AMP from 3',5'-cyclic AMP
Step 1 of 1: 3',5'-cyclic-AMP phosphodiesterase (EC 3.1.4.53). Genes: G9KFQ4, G9KFQ6, G9KFQ8, PDE4B (M3XNV8), PDE4A (M3Y5L7), PDE4D (M3Y7N4)
  3',5'-cyclic AMP + H2O = AMP + H(+) [RHEA:25277]

Not placed at a step:
Other members. Genes: G9KFS3
